Bacterial chemotaxis - Clostridium argentinense
KEGG pathway carg02030
Organism: Clostridium argentinense (Prokaryotes > Bacteria > Clostridia > Clostridium)
Derived from the reference map by orthology, which does not show that the pathway is active here.
Class: Cellular Processes > Cell motility

Chemotaxis is the process by which cells sense chemical gradients in their environment and then move towards more favorable conditions. In chemotaxis, events at the receptors control autophosphorylation of the CheA histidine kinase, and the phosphohistidine is the substrate for the response regulator CheY, which catalyzes the transfer of the phosphoryl group to a conserved aspartate. The resulting CheY-P can interact with the switch mechanism in the motor. This interaction causes a change in behavior, such as in direction or speed of rotation of flagella.

Interactions and regulation (reference wiring, genes placed by orthology)
- Key: -> activation, -| inhibition, => induced expression, =| repressed expression, --- binding, -+- dissociation, ..> indirect effect, -/- lost interaction, ... state change.
- RSJ17_12965 [cheA] -> RSJ17_12955 [cheY]; RSJ17_12975 [cheB] (phosphorylation)
- RSJ17_12975 [cheB] -> RSJ17_01250 [mcp] group (RSJ17_01250 [mcp], RSJ17_01330 [mcp], RSJ17_02045 [mcp], RSJ17_04835 [mcp], RSJ17_09750 [mcp], RSJ17_10115 [mcp], RSJ17_10120 [mcp], RSJ17_14055 [mcp], RSJ17_16270 [mcp], RSJ17_16545 [mcp], RSJ17_19730 [mcp], RSJ17_21250 [mcp]) (demethylation, inhibition)
- RSJ17_01250 [mcp] group -> the complex of RSJ17_12950 [cheW]/RSJ17_12985 [cheW] + RSJ17_12965 [cheA]
- RSJ17_12955 [cheY] ..> the complex of RSJ17_12940 [fliN] + RSJ17_12945 [fliM] + RSJ17_12750 [fliG]
- RSJ17_12955 [cheY] -+- RSJ17_12960 [cheC]
- RSJ17_12960 [cheC] --- RSJ17_12980 [cheD]
- RSJ17_12980 [cheD] -> RSJ17_01250 [mcp] group
- the complex of RSJ17_12940 [fliN] + RSJ17_12945 [fliM] + RSJ17_12750 [fliG] ..> the complex of RSJ17_12705 [motA] + RSJ17_12700 [motB]
- RSJ17_12970 [cheR] -> RSJ17_01250 [mcp] group (methylation, inhibition)
- RSJ17_12940 [fliN] -| RSJ17_12955 [cheY] (dephosphorylation)

Genes
- RSJ17_01250: methyl-accepting chemotaxis protein [K03406]
- RSJ17_01330: methyl-accepting chemotaxis protein [K03406]
- RSJ17_02045: chemotaxis protein [K03406]
- RSJ17_04835: hypothetical protein [K03406]
- RSJ17_09750: hypothetical protein [K03406]
- RSJ17_10115: hypothetical protein [K03406]
- RSJ17_10120: hypothetical protein [K03406]
- RSJ17_14055: hypothetical protein [K03406]
- RSJ17_16270: chemotaxis protein [K03406]
- RSJ17_16545: methyl-accepting chemotaxis protein [K03406]
- RSJ17_19730: methyl-accepting chemotaxis protein [K03406]
- RSJ17_21250: hypothetical protein [K03406]
- RSJ17_12965: chemotaxis protein CheA [K03407; EC 2.7.13.3]
- RSJ17_12950: chemotaxis protein CheW [K03408]
- RSJ17_12985: chemotaxis protein CheW [K03408]
- RSJ17_12955: response regulator [K03413]
- RSJ17_12960: CheY-P-specific phosphatase CheC [K03410]
- RSJ17_12975: chemotaxis response regulator protein-glutamate methylesterase [K03412; EC 3.1.1.61, 3.5.1.44]
- RSJ17_12980: chemotaxis protein CheD [K03411; EC 3.5.1.44]
- RSJ17_12970: chemotaxis protein CheR [K00575; EC 2.1.1.80]
- RSJ17_12750: flagellar motor switch protein FliG [K02410]
- RSJ17_12945: flagellar motor switch protein FliM [K02416]
- RSJ17_12940: flagellar motor switch phosphatase FliY [K02417]
- RSJ17_12705: motility protein A [K02556]
- RSJ17_12700: chemotaxis protein MotB [K02557]
